Translation factors in Ignavibacteriales bacterium

Genome GCA_015709675.1 (Other_Bacteria); 11 of 21 orthologous groups present.

- TufA, Translation elongation factor EF-Tu, a GTPase (COG0050): HRU80_13945 (QOJ29912.1, 401 aa)
- Pth, Peptidyl-tRNA hydrolase (COG0193; EC 3.1.1.29): HRU80_14930 (QOJ30090.1, 214 aa)
- PrfA, Protein chain release factor RF1 (COG0216): HRU80_01800 (QOJ27664.1, 359 aa)
- Efp, Translation elongation factor P (EF-P)/translation initiation factor 5A (eIF-5A) (COG0231): HRU80_15565 (QOJ30211.1, 187 aa)
- Tsf, Translation elongation factor EF-Ts (COG0264): HRU80_06710 (QOJ28582.1, 286 aa)
- InfC, Translation initiation factor IF-3 (COG0290): HRU80_08390 (QOJ30494.1, 168 aa)
- InfA, Translation initiation factor IF-1 (COG0361): HRU80_13820 (QOJ29888.1, 72 aa)
- FusA, Translation elongation factor EF-G, a GTPase (COG0480): HRU80_09110 (QOJ29031.1, 697 aa), HRU80_13950 (QOJ29913.1, 699 aa)
- InfB, Translation initiation factor IF-2, a GTPase (COG0532): HRU80_16435 (QOJ30373.1, 980 aa)
- PrfB, Protein chain release factor PrfB (COG1186): HRU80_11880 (QOJ30541.1, 360 aa)
- PrfC, Peptide chain release factor RF-3 (COG4108): HRU80_03235 (QOJ27936.1, 534 aa)
Not found in this genome: SUI1 (COG0023), SUI2 (COG1093), GCD2 (COG1184), eRF1 (COG1503), GCD7 (COG1601), TIF6 (COG1976), EFB1 (COG2092), SelB (COG3276), TEF1 (COG5256), GCD11 (COG5257)
